A KEGG organism pathway
Organism: Cetobacterium somerae (Prokaryotes > Bacteria > Fusobacteriota > Cetobacterium)
Genes are placed on KEGG's reference pathway by orthology. The organism may not use every step.

Reactions:
* 1-Hydroxymethylnaphthalene => 1-Naphthaldehyde. 1-Hydroxymethylnaphthalene + NAD+ <=> 1-Naphthaldehyde + NADH + H+ (R06917, EC 1.1.1.1). Catalysed by acetaldehyde dehydrogenase / alcohol dehydrogenase: adhE (MKD34_07070); alcohol dehydrogenase: yiaY (MKD34_04815).
* (2-Naphthyl)methanol => 2-Naphthaldehyde. (2-Naphthyl)methanol + NAD+ <=> 2-Naphthaldehyde + NADH + H+ (R06927, EC 1.1.1.1). Catalysed by acetaldehyde dehydrogenase / alcohol dehydrogenase: adhE; alcohol dehydrogenase: yiaY.

The pathway described above: Naphthalene degradation - Cetobacterium somerae
KEGG pathway csom00626
Class: Metabolism > Xenobiotics biodegradation and metabolism
